# Nitrogen metabolism - Triplophysa rosa
KEGG pathway tros00910
Organism: Triplophysa rosa (Eukaryotes > Animals > Fishes > Cypriniformes)
The steps and any description are KEGG's general ones. This genome's genes are matched to them by orthology.
Class: Metabolism > Energy metabolism

Reactions:
Ammonia => L-Glutamine. ATP + L-Glutamate + Ammonia <=> ADP + Orthophosphate + L-Glutamine (R00253, EC 6.3.1.2). Catalysed by glutamine synthetase: 130545767, glula (130554845), 130569764, 130569862.
L-Glutamate <=> Ammonia. L-Glutamate + NAD+ + H2O <=> 2-Oxoglutarate + Ammonia + NADH + H+ (R00243, EC 1.4.1.3). Catalysed by glutamate dehydrogenase (NAD(P)+): glud1a (130559362), glud1b (130568816).
L-Glutamate <=> Ammonia. L-Glutamate + NADP+ + H2O <=> 2-Oxoglutarate + Ammonia + NADPH + H+ (R00248, EC 1.4.1.3). Catalysed by glutamate dehydrogenase (NAD(P)+): glud1a, glud1b.
CO2 => HCO3-. HCO3- + H+ <=> CO2 + H2O (R10092, EC 4.2.1.1). Catalysed by carbonic anhydrase: car15 (130545743), ca9 (130546572), ca5a (130551747), ca12 (130551904), ca8 (130555001), ca7 (130556352), ca14 (130558131), ca6 (130572086); carbonic anhydrase 2: ca2 (130547254), cahz (130554928); carbonic anhydrase 4: 130549419, 130550380, ca4b (130564816), ca15b (130569563), ca4c (130570261).
